Organism: Lodderomyces orthopsilosis Co 90-125. Proteins placed by automatic annotation (unreviewed entries).

Sub-pathway: GMP from XMP (L-Gln route)
Step 1 of 1: GMP synthase (glutamine-hydrolyzing) (EC 6.3.5.2). Genes: CORT_0A03580 (H8WWC2)
  XMP + L-glutamine + ATP + H2O = GMP + L-glutamate + AMP + diphosphate + 2 H(+) [RHEA:11680]

Pathway: GMP biosynthesis (purine metabolism) in Lodderomyces orthopsilosis Co 90-125.
